Tetrahydrofolate biosynthesis in Oceanibaculum pacificum

Class: Cofactor biosynthesis. Proteins placed by automatic annotation (unreviewed entries).

Sub-pathway: 2-amino-4-hydroxy-6-hydroxymethyl-7,8-dihydropteridine diphosphate from 7,8-dihydroneopterin triphosphate
Step 3 of 4: dihydroneopterin aldolase (EC 4.1.2.25). Genes: AUP43_10770 (A0A154VYS4)
  7,8-dihydroneopterin = 6-hydroxymethyl-7,8-dihydropterin + glycolaldehyde [RHEA:10540]

Sub-pathway: 7,8-dihydrofolate from 2-amino-4-hydroxy-6-hydroxymethyl-7,8-dihydropteridine diphosphate and 4-aminobenzoate
Step 2 of 2: tetrahydrofolate synthase (EC 6.3.2.17). Genes: AUP43_17045 (A0A154WFD4)
  (6S)-5,6,7,8-tetrahydrofolyl-(gamma-L-Glu)(n) + L-glutamate + ATP = (6S)-5,6,7,8-tetrahydrofolyl-(gamma-L-Glu)(n+1) + ADP + phosphate + H(+) [RHEA:10580]

Sub-pathway: 5,6,7,8-tetrahydrofolate from 7,8-dihydrofolate
Step 1 of 1: dihydrofolate reductase (EC 1.5.1.3). Genes: AUP43_06310 (A0A154W923)
  (6S)-5,6,7,8-tetrahydrofolate + NADP(+) = 7,8-dihydrofolate + NADPH + H(+) [RHEA:15009]
